Organism: Nitrosomonas oligotropha. Proteins placed by automatic annotation (unreviewed entries).

Member: thymidylate synthase (EC 2.1.1.45). Genes: thyA (SAMN05216333_10251, A0A1H8K9G5)
  dUMP + (6R)-5,10-methylene-5,6,7,8-tetrahydrofolate = 7,8-dihydrofolate + dTMP [RHEA:12104]

Pathway: dTTP biosynthesis (pyrimidine metabolism) in Nitrosomonas oligotropha.
